Organism: Buchnera aphidicola BCc. Proteins placed by automatic annotation (unreviewed entries).

Sub-pathway: L-homoserine from L-aspartate
Step 1 of 3: aspartate kinase (EC 2.7.2.4); homoserine dehydrogenase (EC 1.1.1.3). Genes: thrA (BCc_127, Q057U6)
  L-aspartate + ATP = 4-phospho-L-aspartate + ADP [RHEA:23776]
  L-homoserine + NAD(+) = L-aspartate 4-semialdehyde + NADH + H(+) [RHEA:15757]
  L-homoserine + NADP(+) = L-aspartate 4-semialdehyde + NADPH + H(+) [RHEA:15761]
Step 2 of 3: aspartate-semialdehyde dehydrogenase (EC 1.2.1.11). Genes: asd (BCc_277, Q057G0)
  L-aspartate 4-semialdehyde + phosphate + NADP(+) = 4-phospho-L-aspartate + NADPH + H(+) [RHEA:24284]

Pathway: L-methionine biosynthesis via de novo pathway (amino-acid biosynthesis) in Buchnera aphidicola BCc.
